# Aldosterone-regulated sodium reabsorption - Mesocricetus auratus (golden hamster)
KEGG pathway maua04960
Organism: Mesocricetus auratus (golden hamster) (Eukaryotes > Animals > Mammals > Rodents)
Genes are placed on KEGG's reference pathway by orthology. The organism may not use every step.
Class: Organismal Systems > Excretory system

Sodium transport across the tight epithelia of Na+ reabsorbing tissues such as the distal part of the kidney nephron and colon is the major factor determining total-body Na+ levels, and thus, long-term blood pressure. Aldosterone plays a major role in sodium and potassium metabolism by binding to epithelial mineralocorticoid receptors (MR) in the renal collecting duct cells localized in the distal nephron, promoting sodium resorption and potassium excretion. Aldosterone enters a target cell and binds MR, which translocates into the nucleus and regulates gene transcription. Activation of MR leads to increased expression of Sgk-1, which phosphorylates Nedd4-2, an ubiquitin-ligase which targets ENAC to proteosomal degradation. Phosphorylated Nedd4-2 dissociates from ENAC, increasing its apical membrane abundance. Activation of MR also leads to increased expression of Na+/K+-ATPase, thus causing a net increase in sodium uptake from the renal filtrate. The specificity of MR for aldosterone is provided by 11beta-HSD2 by the rapid conversion of cortisol to cortisone in renal cortical collecting duct cells. Recently, besides genomic effects mediated by activated MR, rapid aldosterone actions that are independent of translation and transcription have been documented.

Interactions and regulation (reference wiring, genes placed by orthology):
Cortisol activates Nr3c2.
Nr3c2 induces expression of Scnn1a/Scnn1b/Scnn1g, Sgk1, Kras, Fxyd4 and Atp1a1 group (Atp1a1, Atp1a3, Atp1a2, Atp1b1, Atp1b2, Atp1b3, Atp1b4, Fxyd2, 101844581 [ATP1A]).
Sgk1 activates Kcnj1.
Sgk1 inhibits Nedd4l by phosphorylation.
Nedd4l ubiquitinates Scnn1a/Scnn1b/Scnn1g.
Kras indirectly activates Pik3r2 group (Pik3r2, Pik3r1, Pik3cb, Pik3cd, Pik3ca, 101831400 [PIK3R1_2_3]).
Pik3r2 group activates Phosphatidylinositol-3,4,5-trisphosphate.
Phosphatidylinositol-3,4,5-trisphosphate activates Pdpk1.
Pdpk1 activates Sgk1 by phosphorylation.
Aldosterone activates Nr3c2.
Sfn binds Nedd4l.
Ins activates Insr/121134754 [INSR].
Insr/121134754 [INSR] activates Irs1.
Irs1 activates Pik3r2 group.
Igf1 activates Insr/121134754 [INSR].

Genes:
Hsd11b2 (101828027): corticosteroid 11-beta-dehydrogenase isozyme 2 [K00071; EC 1.1.1.-]
Pik3cb (101823280): phosphatidylinositol 4,5-bisphosphate 3-kinase catalytic subunit beta isoform [K00922; EC 2.7.1.153]
Pik3cd (101828739): phosphatidylinositol 4,5-bisphosphate 3-kinase catalytic subunit delta isoform isoform X4 [K00922; EC 2.7.1.153]
Pik3ca (101843471): phosphatidylinositol 4,5-bisphosphate 3-kinase catalytic subunit alpha isoform [K00922; EC 2.7.1.153]
Fxyd2 (106021095): sodium/potassium-transporting ATPase subunit gamma isoform X1 [K01538]
Atp1a1 (101828029): sodium/potassium-transporting ATPase subunit alpha-1 [K01539; EC 7.2.2.13]
Atp1a3 (101828152): LOW QUALITY PROTEIN: sodium/potassium-transporting ATPase subunit alpha-3 [K01539; EC 7.2.2.13]
Atp1a2 (101844313): LOW QUALITY PROTEIN: sodium/potassium-transporting ATPase subunit alpha-2 [K01539; EC 7.2.2.13]
101844581: sodium/potassium-transporting ATPase subunit alpha-4 isoform X1 [K01539; EC 7.2.2.13]
Atp1b1 (101828802): sodium/potassium-transporting ATPase subunit beta-1 [K01540]
Atp1b2 (101833660): sodium/potassium-transporting ATPase subunit beta-2 [K01540]
Atp1b3 (101836917): sodium/potassium-transporting ATPase subunit beta-3 isoform X1 [K01540]
Atp1b4 (101844422): protein ATP1B4 [K01540]
Pik3r2 (101829045): phosphatidylinositol 3-kinase regulatory subunit beta isoform X2 [K02649]
101831400: phosphatidylinositol 3-kinase regulatory subunit gamma isoform X1 [K02649]
Pik3r1 (101835039): phosphatidylinositol 3-kinase regulatory subunit alpha isoform X1 [K02649]
Prkca (101837515): protein kinase C alpha type isoform X1 [K02677; EC 2.7.11.13]
Mapk1 (101825943): mitogen-activated protein kinase 1 [K04371; EC 2.7.11.24]
Mapk3 (101841668): LOW QUALITY PROTEIN: mitogen-activated protein kinase 3 [K04371; EC 2.7.11.24]
Ins (101823595): insulin [K04526]
121134754: LOW QUALITY PROTEIN: insulin receptor-like [K04527; EC 2.7.10.1]
Insr (121136483): insulin receptor [K04527; EC 2.7.10.1]
Scnn1a (101840414): amiloride-sensitive sodium channel subunit alpha [K04824]
Scnn1b (101826312): amiloride-sensitive sodium channel subunit beta [K04825]
Scnn1g (101830559): amiloride-sensitive sodium channel subunit gamma [K04827]
Kcnj1 (101830912): potassium inwardly-rectifying channel subfamily J member 1 [K04995]
Igf1 (101823090): insulin-like growth factor I [K05459]
Pdpk1 (101835018): 3-phosphoinositide-dependent protein kinase 1 isoform X3 [K06276; EC 2.7.11.1]
Sfn (101828740): 14-3-3 protein sigma [K06644]
Kras (101835944): GTPase KRas isoform X1 [K07827]
Nr3c2 (101833082): mineralocorticoid receptor isoform X2 [K08555]
Sgk1 (101829943): serine/threonine-protein kinase Sgk1 isoform X2 [K13302; EC 2.7.11.1]
Nedd4l (101827592): E3 ubiquitin-protein ligase NEDD4-like isoform X1 [K13305; EC 2.3.2.26]
Nherf2 (101828664): Na(+)/H(+) exchange regulatory cofactor NHE-RF2 isoform X1 [K13358]
Fxyd4 (101825975): FXYD domain-containing ion transport regulator 4 isoform X2 [K13359]
Irs1 (101832053): insulin receptor substrate 1 [K16172]
Prkcb (101824743): protein kinase C beta type isoform X1 [K19662; EC 2.7.11.13]
Prkcg (101828136): LOW QUALITY PROTEIN: protein kinase C gamma type [K19663; EC 2.7.11.13]
